EMBL GEMs Metallibacterium scheffleri DKE6: Murein Recycling
Organism: Metallibacterium scheffleri DKE6
25 reactions and 21 genes.
The model file names no subsystems; reactions are grouped by the subsystem or pathway that their identifiers have in BiGG, VMH, KEGG or MetaCyc, so a group may be only a fragment of its pathway.

reaction | equation | compartment | EC | gene rule | PMID
MDDEP3pp: Murein D,D-endopeptidase (murein5px4p) (periplasm) | H2O + Two disacharide linked murein units, pentapeptide crosslinked tetrapeptide (A2pm->D-ala) (middle of chain) -> Two linked disacharide pentapeptide and tetrapeptide murein units (uncrosslinked, middle of chain) | periplasm | - | WP_081127158.1 | -
MDDEP4pp: Murein D,D-endopeptidase (murein4px4px4p) (periplasm) | H2O + Three disacharide linked murein units (tetrapeptide crosslinked tetrapeptide (A2pm->D-ala) & tetrapeptide corsslinked tetrapeptide (A2pm->D-ala)) (middle of chain) -> Three disacharide linked murein units (tetrapeptide crosslinked tetrapeptide (A2pm->D-ala), one uncrosslinked tetrapaptide) (middle of chain) | periplasm | - | WP_081127158.1 | -
MLTGY4pp: Murein lytic transglycosylase (murein4px4p4p) (periplasm) | Three disacharide linked murein units (tetrapeptide crosslinked tetrapeptide (A2pm->D-ala), one uncrosslinked tetrapaptide) (middle of chain) -> N-Acetyl-D-glucosamine(anhydrous)N-Acetylmuramyl-tetrapeptide + Two disacharide linked murein units, tetrapeptide corsslinked tetrapeptide (A2pm->D-ala) (middle of chain) | periplasm | - | WP_081125868.1 or WP_081126620.1 or WP_081126837.1 or WP_081128125.1 | -
AGM4PApp: N-Acetyl-D-glucosamine(anhydrous)N-Acetylmuramyl-tetrapeptide amidase (periplasm) | N-Acetyl-D-glucosamine(anhydrous)N-Acetylmuramyl-tetrapeptide + H2O -> L-alanine-D-glutamate-meso-2,6-diaminoheptanedioate-D-alanine + N-Acetyl-D-glucosamine(anhydrous)N-Acetylmuramic acid | periplasm | - | WP_081127212.1 | -
4PEPTabcpp: Tetrapeptide (LalaDgluMdapDala) transport via ABC system (periplasm) | ATP [cytosol] + H2O [cytosol] + L-alanine-D-glutamate-meso-2,6-diaminoheptanedioate-D-alanine [periplasm] -> L-alanine-D-glutamate-meso-2,6-diaminoheptanedioate-D-alanine [cytosol] + ADP [cytosol] + H+ [cytosol] + Phosphate [cytosol] | several | - | - | -
UM4PL: UDP-N-acetylmuramate:L-alanyl-gamma-D-glutamyl-meso-diaminopimelate-D-alanine ligase | L-alanine-D-glutamate-meso-2,6-diaminoheptanedioate-D-alanine + ATP + UDP-N-acetylmuramate -> ADP + H+ + Phosphate + UDP-N-acetylmuramoyl-L-alanyl-D-gamma-glutamyl-meso-2,6-diaminopimelate-D-alanine | cytosol | - | WP_081126390.1 | -
UM4PCP: UDP-N-acetylmuramoyl-L-alanyl-D-gamma-glutamyl-meso-2,6-diaminopimelate-D-alanine L,D-carboxypeptidase | H2O + UDP-N-acetylmuramoyl-L-alanyl-D-gamma-glutamyl-meso-2,6-diaminopimelate-D-alanine -> D-Alanine + UDP-N-acetylmuramoyl-L-alanyl-D-gamma-glutamyl-meso-2,6-diaminopimelate | cytosol | - | - | -
AGMt2pp: GlcNAc-anhMurNAc transport in via proton symport (periplasm) | N-Acetyl-D-glucosamine(anhydrous)N-Acetylmuramic acid [periplasm] + H+ [periplasm] -> N-Acetyl-D-glucosamine(anhydrous)N-Acetylmuramic acid [cytosol] + H+ [cytosol] | several | - | WP_081126583.1 | -
AGMH: N-Acetyl-D-glucosamine(anhydrous)N-Acetylmuramyl beta -1,4-N-acetylglucosaminidase | N-Acetyl-D-glucosamine(anhydrous)N-Acetylmuramic acid + H2O -> N-Acetyl-D-glucosamine + 1,6-anhydrous-N-Acetylmuramate | cytosol | - | WP_081127666.1 | -
ACGAMK: N-acetylglucosamine kinase | N-Acetyl-D-glucosamine + ATP -> N-Acetyl-D-glucosamine 6-phosphate + ADP + H+ | cytosol | 2.7.1.59 | - | -
ANHMK: 1,6-anhydrous-N-Acetylmuramate kinase | 1,6-anhydrous-N-Acetylmuramate + ATP + H2O -> N-acetylmuramate 6-phosphate + ADP + H+ | cytosol | - | WP_081126585.1 | -
AGM4Pt2pp: GlcNAc-anhMurNAc tetrapeptide transport in via proton symport (periplasm) | N-Acetyl-D-glucosamine(anhydrous)N-Acetylmuramyl-tetrapeptide [periplasm] + H+ [periplasm] -> N-Acetyl-D-glucosamine(anhydrous)N-Acetylmuramyl-tetrapeptide [cytosol] + H+ [cytosol] | several | - | WP_081126583.1 | -
AGM4PH: N-Acetyl-D-glucosamine(anhydrous)N-Acetylmuramyl-tetrapeptide beta -1,4-N-acetylglucosaminidase | N-Acetyl-D-glucosamine(anhydrous)N-Acetylmuramyl-tetrapeptide + H2O -> N-Acetyl-D-glucosamine + 1,6-anhydrous-N-Acetylmuramyl-tetrapeptide | cytosol | - | WP_081127666.1 | -
AM4PA: Anhydrous-N-Acetylmuramyl-tetrapeptide amidase | 1,6-anhydrous-N-Acetylmuramyl-tetrapeptide + H2O -> L-alanine-D-glutamate-meso-2,6-diaminoheptanedioate-D-alanine + 1,6-anhydrous-N-Acetylmuramate | cytosol | - | - | -
MDDEP1pp: Murein D,D-endopeptidase (murein4px4p) (periplasm) | H2O + Two disacharide linked murein units, tetrapeptide corsslinked tetrapeptide (A2pm->D-ala) (middle of chain) -> Two linked disacharide tetrapeptide murein units (uncrosslinked, middle of chain) | periplasm | - | WP_081127158.1 | -
MLTGY1pp: Murein lytic transglycosylase (murein4p4p) (periplasm) | Two linked disacharide tetrapeptide murein units (uncrosslinked, middle of chain) -> 2 N-Acetyl-D-glucosamine(anhydrous)N-Acetylmuramyl-tetrapeptide | periplasm | - | WP_081125868.1 or WP_081126620.1 or WP_081126837.1 or WP_081128125.1 | -
MLDEP2pp: Murein L,D-endopeptidase (murein5px3p) (periplasm) | H2O + Two disacharide linked murein units, pentapeptide corsslinked tripeptide (A2pm->A2pm) (middle of chain) -> Two linked disacharide pentapeptide and tripeptide murein units (uncrosslinked, middle of chain) | periplasm | - | WP_081125933.1 or WP_081126091.1 or WP_081126379.1 or WP_081128278.1 or WP_081128400.1 or WP_081129812.1 | -
MLTGY2pp: Murein lytic transglycosylase (murein4p3p) (periplasm) | Two linked disacharide tetrapeptide and tripeptide murein units (uncrosslinked, middle of chain) -> N-Acetyl-D-glucosamine(anhydrous)N-Acetylmuramyl-tripeptide + N-Acetyl-D-glucosamine(anhydrous)N-Acetylmuramyl-tetrapeptide | periplasm | - | WP_081125868.1 or WP_081126620.1 or WP_081126837.1 or WP_081128125.1 | -
AGM3PApp: N-Acetyl-D-glucosamine(anhydrous)N-Acetylmuramyl-tripeptide amidase (periplasm) | N-Acetyl-D-glucosamine(anhydrous)N-Acetylmuramyl-tripeptide + H2O -> L-alanine-D-glutamate-meso-2,6-diaminoheptanedioate + N-Acetyl-D-glucosamine(anhydrous)N-Acetylmuramic acid | periplasm | - | WP_081127212.1 | -
3PEPTabcpp: Tripeptide (LalaDgluMdap) transport via ABC system (periplasm) | ATP [cytosol] + H2O [cytosol] + L-alanine-D-glutamate-meso-2,6-diaminoheptanedioate [periplasm] -> L-alanine-D-glutamate-meso-2,6-diaminoheptanedioate [cytosol] + ADP [cytosol] + H+ [cytosol] + Phosphate [cytosol] | several | - | WP_081126895.1 and WP_081126896.1 and WP_081126897.1 and WP_081126898.1 and WP_081129842.1 | -
UM3PL: UDP-N-acetylmuramate:L-alanyl-gamma-D-glutamyl-meso-diaminopimelate ligase | L-alanine-D-glutamate-meso-2,6-diaminoheptanedioate + ATP + UDP-N-acetylmuramate -> ADP + H+ + Phosphate + UDP-N-acetylmuramoyl-L-alanyl-D-gamma-glutamyl-meso-2,6-diaminopimelate | cytosol | - | WP_081126390.1 | -
AGM3Pt2pp: GlcNAc-anhMurNAc tripeptide transport in via proton symport (periplasm) | N-Acetyl-D-glucosamine(anhydrous)N-Acetylmuramyl-tripeptide [periplasm] + H+ [periplasm] -> N-Acetyl-D-glucosamine(anhydrous)N-Acetylmuramyl-tripeptide [cytosol] + H+ [cytosol] | several | - | WP_081126583.1 | -
AGM3PH: N-Acetyl-D-glucosamine(anhydrous)N-Acetylmuramyl-tripeptide beta -1,4-N-acetylglucosaminidase | N-Acetyl-D-glucosamine(anhydrous)N-Acetylmuramyl-tripeptide + H2O -> N-Acetyl-D-glucosamine + 1,6-anhydrous-N-Acetylmuramyl-tripeptide | cytosol | - | WP_081127666.1 | -
AM3PA: Anhydrous-N-Acetylmuramyl-tripeptide amidase | 1,6-anhydrous-N-Acetylmuramyl-tripeptide + H2O -> L-alanine-D-glutamate-meso-2,6-diaminoheptanedioate + 1,6-anhydrous-N-Acetylmuramate | cytosol | - | - | -
MLTGY3pp: Murein lytic transglycosylase (murein3p3p) (periplasm) | Two linked disacharide tripeptide murein units (uncrosslinked, middle of chain) -> 2 N-Acetyl-D-glucosamine(anhydrous)N-Acetylmuramyl-tripeptide | periplasm | - | WP_081125868.1 or WP_081126620.1 or WP_081126837.1 or WP_081128125.1 | -

Genes: WP_081126895.1, WP_081126896.1, WP_081126897.1, WP_081126898.1, WP_081129842.1, WP_081127212.1, WP_081127666.1, WP_081126583.1, WP_081126585.1, WP_081127158.1, WP_081125933.1, WP_081126091.1, WP_081126379.1, WP_081128278.1, WP_081128400.1, WP_081129812.1, WP_081125868.1, WP_081126620.1, WP_081126837.1, WP_081128125.1, WP_081126390.1